Fatty Acid Degradation in Kineosphaera limosa NBRC 100340
Subsystem of EMBL GEMs Kineosphaera limosa NBRC 100340, a genome-scale metabolic model of Kineosphaera limosa NBRC 100340. It holds 3 reactions and 6 genes.
The model file names no subsystems; reactions are grouped by the subsystem or pathway that their identifiers have in BiGG, VMH, KEGG or MetaCyc, so a group may be only a fragment of its pathway.

1. Acyl-CoA dehydrogenase (butanoyl-CoA) (ACOAD1), EC 1.3.99.2
   Crotonoyl-CoA + H+ + NADH → Butanoyl-CoA + NAD+  (cytosol)
   Genes: WP_006593130.1 or WP_006593293.1 or WP_040564002.1

2. Acyl-CoA dehydrogenase (hexanoyl-CoA) (ACOAD2), EC 1.3.1.44
   H+ + Trans-Hex-2-enoyl-CoA + NADH → Hexanoyl-CoA (n-C6:0CoA) + NAD+  (cytosol)
   Genes: WP_006593130.1 or WP_040564002.1

3. Fatty acid  CoA ligase  tetradecanoate (FACOAL140)
   ATP + CoA + Tetradecanoate (n-C14:0) → AMP + Diphosphate + Tetradecanoyl-CoA (n-C14:0CoA)  (cytosol)
   Genes: WP_006590695.1 or WP_006591018.1 or WP_006594404.1